Dimethylallyl diphosphate biosynthesis in Dictyobacter kobayashii

Class: Isoprenoid biosynthesis. Proteins placed by automatic annotation (unreviewed entries).

Sub-pathway: dimethylallyl diphosphate from (2E)-4-hydroxy-3-methylbutenyl diphosphate
Step 1 of 1: 4-hydroxy-3-methylbut-2-enyl diphosphate reductase (EC 1.17.7.4). Genes: ispH (KDK_29240, A0A402AJ86)
  isopentenyl diphosphate + 2 oxidized [2Fe-2S]-[ferredoxin] + H2O = (2E)-4-hydroxy-3-methylbut-2-enyl diphosphate + 2 reduced [2Fe-2S]-[ferredoxin] + 2 H(+) [RHEA:24488]
  dimethylallyl diphosphate + 2 oxidized [2Fe-2S]-[ferredoxin] + H2O = (2E)-4-hydroxy-3-methylbut-2-enyl diphosphate + 2 reduced [2Fe-2S]-[ferredoxin] + 2 H(+) [RHEA:24825]
